L-tryptophan biosynthesis in Glacieibacterium frigidum

Class: Amino-acid biosynthesis. Proteins placed by automatic annotation (unreviewed entries).

Sub-pathway: L-tryptophan from chorismate
Step 2 of 5: anthranilate phosphoribosyltransferase (EC 2.4.2.18). Genes: trpD (FMM06_11410, A0A552U7X2)
  N-(5-phospho-beta-D-ribosyl)anthranilate + diphosphate = 5-phospho-alpha-D-ribose 1-diphosphate + anthranilate [RHEA:11768]
Step 3 of 5: phosphoribosylanthranilate isomerase (EC 5.3.1.24). Genes: trpF (FMM06_01205, A0A552UF55), trpF (FMM06_06410, A0A552UHR6)
  N-(5-phospho-beta-D-ribosyl)anthranilate = 1-(2-carboxyphenylamino)-1-deoxy-D-ribulose 5-phosphate [RHEA:21540]
Step 4 of 5: indole-3-glycerol-phosphate synthase (EC 4.1.1.48). Genes: trpC (FMM06_11425, A0A552U7W6)
  1-(2-carboxyphenylamino)-1-deoxy-D-ribulose 5-phosphate + H(+) = (1S,2R)-1-C-(indol-3-yl)glycerol 3-phosphate + CO2 + H2O [RHEA:23476]
Step 5 of 5: tryptophan synthase (EC 4.2.1.20). Genes: trpB (FMM06_01200, A0A552UF59), trpA (FMM06_01195, A0A552UF78)
  (1S,2R)-1-C-(indol-3-yl)glycerol 3-phosphate + L-serine = D-glyceraldehyde 3-phosphate + L-tryptophan + H2O [RHEA:10532]
